Predicted complex PEX13-PEX7
Organism: Homo sapiens
Complex Portal accession: CPX-17918

Components:
PEX7 (Peroxisomal targeting signal 2 receptor, UniProt O00628)
PEX13 (Peroxisomal membrane protein PEX13, UniProt Q92968)

hu.MAP: huMAP3_04808.1
Evidence: machine learning method evidence used in automatic assertion (ECO:0008004)